Clusters of the STRING functional association network
Organism: Arabidopsis thaliana
Each line gives the genes, then the name.

AT3G07255, F16A14.13, T8O18.13, T31E10.13, RTM3, JAL15, F4J556_ARATH, F4JDE3_ARATH, T1E3.40, F22D1.40, T28M21.21, T13E15.6, T31E10.12, T3K9.3, RDR5, GDU7, T19G15.40, Q84R08_ARATH, Q8LBL7_ARATH, F17K4.4, T23G18.2, SEOA, F14N23.27, K9E15.10, MFC19.20, MDN11.14, K21P3.22, MFB13.5, F21J9.14, ENODL9, F7P12.16, F16F17.8, F9D24.270, RTM2, JAL2, F13M14.3, F13I12.230, RTM1, SEOB, T13M11.7, IAN13, T3A4.1, F5O8.9, T20P8.19 -> Mostly uncharacterized, incl. Transport of virus in host, tissue to tissue, and Protein SIEVE ELEMENT OCCLUSION
AT3G07255, F16A14.13, T8O18.13, T31E10.13, RTM3, JAL15, F4J556_ARATH, F4JDE3_ARATH, T1E3.40, F22D1.40, T28M21.21, T31E10.12, T3K9.3, RDR5, T19G15.40, Q84R08_ARATH, Q8LBL7_ARATH, F17K4.4, SEOA, F14N23.27, K9E15.10, MDN11.14, K21P3.22, MFB13.5, F21J9.14, ENODL9, F7P12.16, F16F17.8, F9D24.270, RTM2, JAL2, F13M14.3, F13I12.230, RTM1, SEOB, IAN13, T3A4.1, F5O8.9, T20P8.19 -> Mostly uncharacterized, incl. Transport of virus in host, tissue to tissue, and Protein SIEVE ELEMENT OCCLUSION
F16A14.13, T8O18.13, T31E10.13, RTM3, JAL15, F4J556_ARATH, F4JDE3_ARATH, T1E3.40, F22D1.40, T28M21.21, T31E10.12, RDR5, T19G15.40, Q84R08_ARATH, Q8LBL7_ARATH, F17K4.4, SEOA, K9E15.10, MDN11.14, K21P3.22, ENODL9, F7P12.16, F16F17.8, F9D24.270, RTM2, JAL2, F13M14.3, F13I12.230, RTM1, SEOB, IAN13, F5O8.9, T20P8.19 -> Mostly uncharacterized, incl. Transport of virus in host, tissue to tissue, and Protein SIEVE ELEMENT OCCLUSION
F16A14.13, T31E10.13, RTM3, JAL15, F4J556_ARATH, F4JDE3_ARATH, F22D1.40, RDR5, Q8LBL7_ARATH, F17K4.4, SEOA, ENODL9, F9D24.270, RTM2, JAL2, F13M14.3, F13I12.230, RTM1, SEOB, IAN13, T20P8.19 -> Mixed, incl. Transport of virus in host, tissue to tissue, and Protein SIEVE ELEMENT OCCLUSION
F16A14.13, T31E10.13, F4J556_ARATH, F4JDE3_ARATH, F22D1.40, Q8LBL7_ARATH, F17K4.4, SEOA, ENODL9, F13I12.230, SEOB, IAN13 -> Mixed, incl. Protein SIEVE ELEMENT OCCLUSION, and AWPM-19-like
T31E10.13, F4J556_ARATH, F4JDE3_ARATH, F13I12.230, IAN13 -> Mixed, incl. E3 ubiquitin-protein ligase BIG BROTHER, and GTPase GIMA/IAN/Toc
F22D1.40, F17K4.4, SEOA, ENODL9, SEOB -> Protein SIEVE ELEMENT OCCLUSION, and AWPM-19-like
RTM3, JAL15, RDR5, RTM2, RTM1 -> Transport of virus in host, tissue to tissue, and RNA dependent RNA polymerase
T8O18.13, T1E3.40, T28M21.21, T31E10.12, T19G15.40, Q84R08_ARATH, K9E15.10, MDN11.14, K21P3.22, F7P12.16, F16F17.8 -> Mostly uncharacterized, incl. Protein of unknown function DUF3675, and Protein of unknown function (DUF1218)
T8O18.13, T1E3.40, Q84R08_ARATH, MDN11.14, K21P3.22, F16F17.8 -> Mixed, incl. Protein of unknown function DUF3675, and Protein of unknown function (DUF1218)
T28M21.21, T31E10.12, T19G15.40, K9E15.10, F7P12.16 -> Mixed, incl. Zinc finger domain, and B-box-type zinc finger
SRPK4, MSD23.5, K15N18.17, T26B15.12, APC3, CYP63, ABCG5 -> Mixed, incl. AMP transport, and Vip1-like, RNA recognition motif, plant
T13E15.16, F8F16.30, T22P22.90, MJG14.10, F14J9.2, F12L6.6, F8K4.22, GLP4, Q2V3Y1_ARATH, XTH25, F11M15.29, Q4PSP2_ARATH, SCPL51, PCMP-E26, QSOX1, CYCLASE1, T5M16.12, T5M16.11, BFT, K18L3.130, MXC9.6, PUP1, ATL52, TBL19, Q9LIQ1_ARATH, MAIL3, IGMT3, IGMT4, SAUR77, F3C22_60, F9G14_20, BHLH94, PUP19, T12J5.20, F17L24.11, JAL5 -> Mixed, incl. Plant methyltransferase dimerisation domain, and Purine permease, plant
T13E15.16, F8F16.30, F14J9.2, F8K4.22, GLP4, Q2V3Y1_ARATH, F11M15.29, Q4PSP2_ARATH, PCMP-E26, CYCLASE1, K18L3.130, MXC9.6, PUP1, ATL52, Q9LIQ1_ARATH, MAIL3, SAUR77, F9G14_20, BHLH94, PUP19, JAL5 -> Mostly uncharacterized, incl. Purine permease, plant, and Sieve cell differentiation
F14J9.2, Q2V3Y1_ARATH, F11M15.29, Q4PSP2_ARATH, MXC9.6, Q9LIQ1_ARATH, SAUR77, BHLH94, PUP19, JAL5 -> Mixed, incl. Pectinesterase inhibitor, plant, and Regulator of Vps4 activity in the MVB pathway
F14J9.2, Q2V3Y1_ARATH, F11M15.29, MXC9.6, PUP19 -> Pectinesterase inhibitor, plant, and Purine nucleobase transmembrane transport
F8F16.30, F8K4.22, PCMP-E26, PUP1, ATL52, MAIL3, F9G14_20 -> Mixed, incl. PP7, metallophosphatase domain, and DNA topoisomerase, type IA, zn finger
T22P22.90, MJG14.10, F12L6.6, SCPL51, T5M16.12, T5M16.11, BFT, TBL19, IGMT4, F3C22_60, T12J5.20, F17L24.11 -> Mixed, incl. Plant methyltransferase dimerisation domain, and Polymerase/histidinol phosphatase-like
T22P22.90, MJG14.10, SCPL51, T5M16.11, TBL19, T12J5.20 -> Plant methyltransferase dimerisation domain, and Chk1/Chk2(Cds1) mediated inactivation of Cyclin B:Cdk1 complex
T6A9.26, F20N2.18, F4I9I5_ARATH, T15M6.22, UPI, UPB1, PER40, F14G9, ASK6-2, ORTHL, PUB15, BRD4, WNK11, F15D2.11, WAKL2, F4N21_20, K18L3.13, F25L23.70, F17H15, SD25, AGL97, PP2B13, F15D2.10, CYP78A10, RLP12, MFC19.21, MIK19.28, MBK20.4, GTE6, MMM17.9, Q9LIM2_ARATH, GTE4, T1N15.19, MQL5.1, BHLH61, F2N1.19, SKIP35, F17A17.21, RLP2, PURA1, ATL41, PER39, T25B24.4, F11M15.26, T1O16.12, UGT73C1 -> Mostly uncharacterized, incl. Bromodomain, and E3 ubiquitin-protein ligase SINA-like, plant
T15M6.22, UPI, F14G9, ORTHL, PUB15, BRD4, WNK11, WAKL2, F4N21_20, K18L3.13, F25L23.70, F17H15, SD25, AGL97, PP2B13, CYP78A10, RLP12, MFC19.21, MIK19.28, MBK20.4, GTE6, MMM17.9, Q9LIM2_ARATH, GTE4, MQL5.1, BHLH61, F2N1.19, SKIP35, F17A17.21, RLP2, PURA1, ATL41, T25B24.4, T1O16.12, UGT73C1 -> Mostly uncharacterized, incl. Bromodomain, and E3 ubiquitin-protein ligase SINA-like, plant
T15M6.22, UPI, F14G9, ORTHL, BRD4, WNK11, WAKL2, F25L23.70, AGL97, PP2B13, CYP78A10, MFC19.21, MIK19.28, GTE6, MMM17.9, Q9LIM2_ARATH, GTE4, MQL5.1, BHLH61, F2N1.19, RLP2, PURA1, ATL41, UGT73C1 -> Mixed, incl. Bromodomain, and SRA-YDG superfamily
T15M6.22, UPI, ORTHL, BRD4, F25L23.70, MFC19.21, MIK19.28, GTE6, MMM17.9, Q9LIM2_ARATH, GTE4, MQL5.1, F2N1.19, PURA1, ATL41, UGT73C1 -> Mixed, incl. Bromodomain, and PHD-like zinc-binding domain
T15M6.22, UPI, ORTHL, F25L23.70, MFC19.21, MIK19.28, MMM17.9, MQL5.1, F2N1.19, ATL41, UGT73C1 -> Mostly uncharacterized, incl. Cis-zeatin O-beta-D-glucosyltransferase activity, and SAD/SRA domain
F25L23.70, MIK19.28, MMM17.9, F2N1.19, ATL41 -> Leucine Rich Repeat, and Galactose oxidase/kelch, beta-propeller
BRD4, GTE6, Q9LIM2_ARATH, GTE4, PURA1 -> Mixed, incl. Transcription factor GTE1, and PHD-like zinc-binding domain
F14G9, WNK11, WAKL2, AGL97, PP2B13, CYP78A10, BHLH61, RLP2 -> Mixed, incl. Wall-associated kinase, and Phloem protein 2
AT3G24463, NTL, B3H4D4_ARATH, RBP47A, F19B11.9, RZ1B, COL13, RBP47B, ECT1, F11C18.80, T30C3.2, RZ1C, TSN1, LARP1A, MRO11.11, TSN2, EXA1, MRH10.6, UBP24, PAB8, F23O10.17, Q9LHL2_ARATH, UBP1C, T22E16.200, APUM4, UBP1A, APUM2 -> Mixed, incl. Nuclear transport factor 2 (NTF2) domain, and RISC complex
B3H4D4_ARATH, RBP47A, RZ1B, RBP47B, ECT1, F11C18.80, T30C3.2, RZ1C, TSN1, LARP1A, MRO11.11, TSN2, EXA1, MRH10.6, PAB8, UBP1C, APUM4, UBP1A, APUM2 -> Mixed, incl. RISC complex, and Nucleic acid binding NABP
PUB15, F4N21_20, K18L3.13, F17H15, SD25, RLP12, MBK20.4, SKIP35, F17A17.21, T25B24.4, T1O16.12 -> Mixed, incl. E3 ubiquitin-protein ligase SINA-like, plant, and Ankyrin repeat protein SKIP35
PUB15, F4N21_20, F17H15, MBK20.4, T1O16.12 -> Mixed, incl. Sulfite exporter TauE/SafE, and Adaptor protein Cbl, N-terminal domain superfamily
B3H4D4_ARATH, RBP47B, ECT1, T30C3.2, TSN1, LARP1A, TSN2, EXA1, UBP1C, APUM4, UBP1A, APUM2 -> Mixed, incl. RISC complex, and Nucleic acid binding NABP
T6A9.26, F20N2.18, F4I9I5_ARATH, UPB1, PER40, ASK6-2, F15D2.11, F15D2.10, T1N15.19, PER39, F11M15.26 -> Mostly uncharacterized, incl. Photosystem II 5kDa protein, chloroplastic, and Polyketide cyclase/dehydrase-like ORF3
T6A9.26, F20N2.18, F4I9I5_ARATH, F15D2.11, F15D2.10, F11M15.26 -> Mixed, incl. Photosystem II 5kDa protein, chloroplastic, and Polyketide cyclase/dehydrase-like ORF3
LARP1A, TSN2, EXA1, UBP1C, APUM4 -> Mixed, incl. Necrosis, and RISC complex
UPB1, PER40, ASK6-2, T1N15.19, PER39 -> Mixed, incl. Glycogen synthase kinase 3, catalytic domain, and Transcription factor IBH1-like, bHLH domain
TLP1, AT5G38865, F5K7.20, AP22.35, BIG1, MTG13.4, SSP4, T19F6.14, T26D22.12, VLN4, F13M22.4, F14L17.2, F5O4.8, CPL2, F4B14.110, ALE2, SNRNP59, F8F16.60, GTE9, F17M19.5, SCPL4, MCD7.14, UBP20, K10A8.20, Q9LJQ7_ARATH, GTE12, SG1, EMB1865, F27K19_140, ASI1, SSP5, T22K7_110, LEP, T23K8.10, RPP13L3 -> Mostly uncharacterized, incl. Dullard phosphatase domain, eukaryotic, and Putative transcription factor GTE, bromodomain
TLP1, AP22.35, BIG1, MTG13.4, SSP4, T26D22.12, VLN4, F5O4.8, CPL2, ALE2, SNRNP59, F8F16.60, GTE9, F17M19.5, SCPL4, MCD7.14, UBP20, K10A8.20, Q9LJQ7_ARATH, GTE12, SG1, EMB1865, ASI1, SSP5, T22K7_110, LEP, RPP13L3 -> Mostly uncharacterized, incl. RNA polymerase II CTD heptapeptide repeat phosphatase activity, and Putative transcription factor GTE, bromodomain
TLP1, AP22.35, BIG1, SSP4, T26D22.12, VLN4, ALE2, SNRNP59, F8F16.60, GTE9, SCPL4, K10A8.20, GTE12, SSP5, RPP13L3 -> Mixed, incl. Dullard phosphatase domain, eukaryotic, and Putative transcription factor GTE, bromodomain
SSP4, GTE9, K10A8.20, SSP5, RPP13L3 -> Dullard phosphatase domain, eukaryotic, and Putative transcription factor GTE, bromodomain
